Pathway: Glycerophospholipid metabolism - Listeria seeligeri
KEGG pathway lsg00564
Organism: Listeria seeligeri (Prokaryotes > Bacteria > Bacilli > Listeria)
Derived from the reference map by orthology, which does not show that the pathway is active here.
Class: Metabolism > Lipid metabolism

[Reactions]
Phosphatidate => CDP-diacylglycerol. CTP + Phosphatidate <=> Diphosphate + CDP-diacylglycerol (R01799, EC 2.7.7.41). Catalysed by phosphatidate cytidylyltransferase: cdsA (lse_1232).
1,2-Diacyl-sn-glycerol => Phosphatidate. ATP + 1,2-Diacyl-sn-glycerol <=> ADP + Phosphatidate (R02240, EC 2.7.1.107). Catalysed by diacylglycerol kinase (ATP): lse_1725.
Phosphatidylcholine => Choline phosphate + 1,2-Diacyl-sn-glycerol. Phosphatidylcholine + H2O <=> 1,2-Diacyl-sn-glycerol + Choline phosphate (R01312, EC 3.1.4.3). Catalysed by phospholipase C: plcB (lse_0189).
sn-Glycero-3-phosphocholine => sn-Glycerol 3-phosphate + Choline. sn-Glycero-3-phosphocholine + H2O <=> Choline + sn-Glycerol 3-phosphate (R01030, EC 3.1.4.46). Catalysed by glycerophosphoryl diester phosphodiesterase: lse_0525, lse_1209.
sn-Glycerol 3-phosphate <=> Glycerone phosphate. sn-Glycerol 3-phosphate + NAD+ <=> Glycerone phosphate + NADH + H+ (R00842, EC 1.1.1.94). Catalysed by glycerol-3-phosphate dehydrogenase (NAD(P)+): gpsA (lse_1922).
1-Acyl-sn-glycerol 3-phosphate => Phosphatidate. Phosphatidate + CoA <=> 1-Acyl-sn-glycerol 3-phosphate + Acyl-CoA (R02241, EC 2.3.1.51). Catalysed by 1-acyl-sn-glycerol-3-phosphate acyltransferase: lse_1568.
sn-Glycerol 1-phosphate => Heptaprenylglyceryl phosphate. sn-Glycerol 1-phosphate + all-trans-Heptaprenyl diphosphate <=> Heptaprenylglyceryl phosphate + Diphosphate (R12699, EC 2.5.1.-). Catalysed by heptaprenylglyceryl phosphate synthase: lse_1732.
Heptaprenylglycerol => Diacetylheptaprenylglycerol. Heptaprenylglycerol + 2 Acetyl-CoA <=> Diacetylheptaprenylglycerol + 2 CoA (R12701, EC 2.3.1.-). Catalysed by heptaprenylglycerol acetyltransferase: lse_2380.
sn-Glycerol 3-phosphate <=> Glycerone phosphate. sn-Glycerol 3-phosphate + NADP+ <=> Glycerone phosphate + NADPH + H+ (R00844, EC 1.1.1.94). Catalysed by glycerol-3-phosphate dehydrogenase (NAD(P)+): gpsA.
sn-Glycerol 3-phosphate <=> Glycerone phosphate. sn-Glycerol 3-phosphate + FAD <=> Glycerone phosphate + FADH2 (R00848, EC 1.1.5.3). Catalysed by glycerol-3-phosphate dehydrogenase: glpD (lse_1210).
sn-Glycerol 3-phosphate => CDP-glycerol. CTP + sn-Glycerol 3-phosphate <=> Diphosphate + CDP-glycerol (R00856, EC 2.7.7.39). Catalysed by glycerol-3-phosphate cytidylyltransferase: tagD (lse_0979).
sn-Glycerol 3-phosphate => 1-Acyl-sn-glycerol 3-phosphate. Acyl phosphate + sn-Glycerol 3-phosphate <=> 1-Acyl-sn-glycerol 3-phosphate + Orthophosphate (R12241, EC 2.3.1.275). Catalysed by acyl phosphate:glycerol-3-phosphate acyltransferase: lse_1203.
Phosphatidylethanolamine => Ethanolamine phosphate + 1,2-Diacyl-sn-glycerol. Phosphatidylethanolamine + H2O <=> 1,2-Diacyl-sn-glycerol + Ethanolamine phosphate (R02052, EC 3.1.4.3). Catalysed by phospholipase C: plcB.
Ethanolamine <=> Acetaldehyde. Ethanolamine <=> Acetaldehyde + Ammonia (R00749, EC 4.3.1.7). Catalysed by ethanolamine ammonia-lyase large subunit: eutB (lse_1054); ethanolamine ammonia-lyase small subunit: eutC (lse_1055); ethanolamine utilization protein EutA: eutA (lse_1053).
sn-Glycero-3-phosphoethanolamine => Ethanolamine + sn-Glycerol 3-phosphate. sn-Glycero-3-phosphoethanolamine + H2O <=> Ethanolamine + sn-Glycerol 3-phosphate (R01470, EC 3.1.4.46). Catalysed by glycerophosphoryl diester phosphodiesterase: lse_0525, lse_1209.
CDP-diacylglycerol => Phosphatidylglycerophosphate. CDP-diacylglycerol + sn-Glycerol 3-phosphate <=> CMP + Phosphatidylglycerophosphate (R01801, EC 2.7.8.5). Catalysed by CDP-diacylglycerol---glycerol-3-phosphate 3-phosphatidyltransferase: pgsA (lse_1313).
Phosphatidylglycerol => 1,2-Diacyl-sn-glycerol + 1,2-Diacyl-sn-glycerol. Phosphatidylglycerol + H2O <=> 1,2-Diacyl-sn-glycerol + sn-Glycerol 3-phosphate (R02027, EC 3.1.4.3). Catalysed by phospholipase C: plcB.
Phosphatidylglycerol => Cardiolipin. 2 Phosphatidylglycerol <=> Cardiolipin + Glycerol (R07390, EC 2.7.8.-). Catalysed by cardiolipin synthase A/B: cls (lse_0008), cls-2 (lse_2403).
